# Benzoate degradation - Paracoccus yeei
KEGG pathway pye00362
Organism: Paracoccus yeei (Prokaryotes > Bacteria > Alphaproteobacteria > Paracoccus)
Projected from a reference pathway through KEGG orthologs, so not all of it need apply to this organism.
Class: Metabolism > Xenobiotics biodegradation and metabolism

Catechol ortho-cleavage, catechol => 3-oxoadipate (module M00568, partly present)
1) Catechol => cis,cis-Muconate. Catechol + Oxygen <=> cis,cis-Muconate (R00817, EC 1.13.11.1). Catalysed by catechol 1,2-dioxygenase: A6J80_20325.
2) cis,cis-Muconate <=> (S)-5-Oxo-2,5-dihydrofuran-2-acetate (R06989, EC 5.5.1.1). Catalysed by muconate cycloisomerase: A6J80_20320.
3) (S)-5-Oxo-2,5-dihydrofuran-2-acetate <=> 2-Oxo-2,3-dihydrofuran-5-acetate. Reaction R06990. No gene is listed for this step.
4) 2-Oxo-2,3-dihydrofuran-5-acetate => 3-Oxoadipate. 2-Oxo-2,3-dihydrofuran-5-acetate + H2O <=> 3-Oxoadipate (R02991, EC 3.1.1.24). Catalysed by 3-oxoadipate enol-lactonase: pcaD (A6J80_00535).

Further reactions
* Cyclohexane-1-carboxylate => trans-4-Hydroxycyclohexanecarboxylate. Cyclohexane-1-carboxylate + 2 Reduced ferredoxin + Oxygen + 2 H+ <=> trans-4-Hydroxycyclohexanecarboxylate + 2 Oxidized ferredoxin + H2O (R13327, EC 1.14.15.40). Catalysed by 3-phenylpropionate/trans-cinnamate dioxygenase ferredoxin reductase component: A6J80_11910, A6J80_22155; ferredoxin, 2Fe-2S: A6J80_18515.
* Catechol => 2-Hydroxymuconate semialdehyde. Catechol + Oxygen <=> 2-Hydroxymuconate semialdehyde (R00816, EC 1.13.11.2). Catalysed by catechol 2,3-dioxygenase: A6J80_08695.
* 3-Oxoadipate => 3-Oxoadipyl-CoA. Succinyl-CoA + 3-Oxoadipate <=> Succinate + 3-Oxoadipyl-CoA (R02990, EC 2.8.3.6). Catalysed by 3-oxoadipate CoA-transferase, alpha subunit: A6J80_02200; 3-oxoadipate CoA-transferase, beta subunit: A6J80_02205.
* 3-Oxoadipyl-CoA => Succinyl-CoA + Acetyl-CoA. Succinyl-CoA + Acetyl-CoA <=> CoA + 3-Oxoadipyl-CoA (R00829, EC 2.3.1.174). Catalysed by 3-oxoadipyl-CoA thiolase: pcaF (A6J80_02210).
* 3,4-Dihydroxybenzoate => 3-Carboxy-cis,cis-muconate. 3,4-Dihydroxybenzoate + Oxygen <=> 3-Carboxy-cis,cis-muconate (R01631, EC 1.13.11.3). Catalysed by protocatechuate 3,4-dioxygenase, alpha subunit: pcaG (A6J80_00520); protocatechuate 3,4-dioxygenase, beta subunit: pcaH (A6J80_00525).
* 3-Carboxy-cis,cis-muconate => 2-Carboxy-2,5-dihydro-5-oxofuran-2-acetate. 2-Carboxy-2,5-dihydro-5-oxofuran-2-acetate <=> 3-Carboxy-cis,cis-muconate (R03307, EC 5.5.1.2). Catalysed by 3-carboxy-cis,cis-muconate cycloisomerase: A6J80_00510.
* 2-Carboxy-2,5-dihydro-5-oxofuran-2-acetate <=> 2-Oxo-2,3-dihydrofuran-5-acetate. 2-Carboxy-2,5-dihydro-5-oxofuran-2-acetate <=> 2-Oxo-2,3-dihydrofuran-5-acetate + CO2 (R03470, EC 4.1.1.44). Catalysed by 4-carboxymuconolactone decarboxylase: pcaC (A6J80_00530), A6J80_15515.
* 4-Hydroxybenzoate <=> 3,4-Dihydroxybenzoate. 4-Hydroxybenzoate + Oxygen + NADPH + H+ <=> 3,4-Dihydroxybenzoate + NADP+ + H2O (R01298, EC 1.14.13.2). Catalysed by p-hydroxybenzoate 3-monooxygenase: pobA (A6J80_00555).
* 3-Hydroxypimeloyl-CoA => 3-Oxopimeloyl-CoA. 3-Hydroxypimeloyl-CoA + NAD+ <=> 3-Oxopimeloyl-CoA + NADH + H+ (R05305, EC 1.1.1.35). Catalysed by 3-hydroxyacyl-CoA dehydrogenase / enoyl-CoA hydratase / 3-hydroxybutyryl-CoA epimerase: A6J80_04900.
* Glutaryl-CoA => Crotonoyl-CoA. Glutaryl-CoA + Electron-transferring flavoprotein <=> Crotonoyl-CoA + Reduced electron-transferring flavoprotein + CO2 (R02488, EC 1.3.8.6). Catalysed by glutaryl-CoA dehydrogenase: A6J80_01935.
* Crotonoyl-CoA => (S)-3-Hydroxybutanoyl-CoA. (S)-3-Hydroxybutanoyl-CoA <=> Crotonoyl-CoA + H2O (R03026, EC 4.2.1.17). Catalysed by 3-hydroxyacyl-CoA dehydrogenase / enoyl-CoA hydratase / 3-hydroxybutyryl-CoA epimerase: A6J80_04900.
* (S)-3-Hydroxybutanoyl-CoA => Acetoacetyl-CoA. (S)-3-Hydroxybutanoyl-CoA + NADP+ <=> Acetoacetyl-CoA + NADPH + H+ (R01976, EC 1.1.1.157). Catalysed by 3-hydroxybutyryl-CoA dehydrogenase: A6J80_11790.
* Acetoacetyl-CoA => Acetyl-CoA. 2 Acetyl-CoA <=> CoA + Acetoacetyl-CoA (R00238, EC 2.3.1.9). Catalysed by acetyl-CoA C-acetyltransferase: A6J80_00710, A6J80_09305, A6J80_01180, A6J80_04890, A6J80_07290.
* (1E)-4-Oxobut-1-ene-1,2,4-tricarboxylate <=> (1E,3E)-4-Hydroxybuta-1,3-diene-1,2,4-tricarboxylate (R07839, EC 5.3.2.8). Catalysed by 4-oxalomesaconate tautomerase: A6J80_20765.
* 3-Sulfocatechol => 2-Hydroxymuconate. 3-Sulfocatechol + Oxygen + H2O <=> 2-Hydroxymuconate + Sulfite (R07795, EC 1.13.11.2). Catalysed by catechol 2,3-dioxygenase: A6J80_08695.
